Inositol phosphate metabolism - Agromyces protaetiae
KEGG pathway agf00562
Organism: Agromyces protaetiae (Prokaryotes > Bacteria > Actinomycetota > Agromyces)
Derived from the reference map by orthology, which does not show that the pathway is active here.
Only part of this genome's gene assignments is listed here.
Class: Metabolism > Carbohydrate metabolism

## Reactions
* 1D-myo-Inositol 3-phosphate => myo-Inositol. 1D-myo-Inositol 3-phosphate + H2O <=> myo-Inositol + Orthophosphate (R01187, EC 3.1.3.25). Catalysed by myo-inositol-1(or 4)-monophosphatase: ET445_01785.
* 1-Phosphatidyl-D-myo-inositol => Inositol 1-phosphate. 1-Phosphatidyl-D-myo-inositol + H2O <=> Inositol 1-phosphate + 1,2-Diacyl-sn-glycerol (R03332, EC 3.1.4.3). Catalysed by phospholipase C: ET445_11170.
* Inositol 1-phosphate => myo-Inositol. Inositol 1-phosphate + H2O <=> myo-Inositol + Orthophosphate (R01185, EC 3.1.3.25). Catalysed by myo-inositol-1(or 4)-monophosphatase: ET445_01785.
* myo-Inositol <=> 2,4,6/3,5-Pentahydroxycyclohexanone. myo-Inositol + NAD+ <=> 2,4,6/3,5-Pentahydroxycyclohexanone + NADH + H+ (R01183, EC 1.1.1.18). Catalysed by myo-inositol 2-dehydrogenase / D-chiro-inositol 1-dehydrogenase: ET445_08895.
* 2,4,6/3,5-Pentahydroxycyclohexanone <=> 3D-3,5/4-Trihydroxycyclohexane-1,2-dione. 2,4,6/3,5-Pentahydroxycyclohexanone <=> 3D-3,5/4-Trihydroxycyclohexane-1,2-dione + H2O (R02782, EC 4.2.1.44). Catalysed by inosose dehydratase: ET445_01715.
* 3-Oxopropanoate => Acetyl-CoA. 3-Oxopropanoate + CoA + NAD+ <=> Acetyl-CoA + CO2 + NADH + H+ (R00705, EC 1.2.1.18, 1.2.1.27). Catalysed by malonate-semialdehyde dehydrogenase (acetylating) / methylmalonate-semialdehyde dehydrogenase: ET445_05005.
* 3-Oxopropanoate => Acetyl-CoA. 3-Oxopropanoate + CoA + NADP+ <=> Acetyl-CoA + CO2 + NADPH + H+ (R00706, EC 1.2.1.18). Catalysed by malonate-semialdehyde dehydrogenase (acetylating) / methylmalonate-semialdehyde dehydrogenase: ET445_05005.
* Glycerone phosphate => D-Glyceraldehyde 3-phosphate. D-Glyceraldehyde 3-phosphate <=> Glycerone phosphate (R01015, EC 5.3.1.1). Catalysed by triosephosphate isomerase (TIM): ET445_11990.
* myo-Inositol 4-phosphate => myo-Inositol. myo-Inositol 4-phosphate + H2O <=> myo-Inositol + Orthophosphate (R01186, EC 3.1.3.25). Catalysed by myo-inositol-1(or 4)-monophosphatase: ET445_01785.
* 1D-chiro-Inositol <=> 1-Keto-D-chiro-inositol. 1D-chiro-Inositol + NAD+ <=> 1-Keto-D-chiro-inositol + NADH + H+ (R09951, EC 1.1.1.369). Catalysed by myo-inositol 2-dehydrogenase / D-chiro-inositol 1-dehydrogenase: ET445_08895.
